Organism: Ictidomys tridecemlineatus
Source: Rat Genome Database Pathway Ontology annotations
Evidence codes: ISO sequence orthology

Genes annotated directly (3):
- Hcrt (hypocretin neuropeptide precursor): ISO PMID:12890892
- Hcrtr1 (hypocretin receptor 1): ISO PMID:12890892
- LOC101971998 (guanine nucleotide-binding protein G(q) subunit alpha): ISO PMID:12890892

Pathway: orexin/hypocretin signaling pathway via orexin/hypocretin receptor 1
Orexin/hypocretin signaling through receptor 1 couples to Galphaq class of G proteins. Orexin/hypocretin receptor 1 primarily binds orexin A. Orexin A and B are derived from prepro-orexin precursor.
Identifier: PW:0000585
Parent terms: is a orexin/hypocretin signaling pathway
